Alanine, aspartate and glutamate metabolism - Caldilinea aerophila
KEGG pathway cap00250
Organism: Caldilinea aerophila (Prokaryotes > Bacteria > Chloroflexota > Caldilinea)
Genes are placed on KEGG's reference pathway by orthology. The organism may not use every step.
Class: Metabolism > Amino acid metabolism

## Reactions
4-Aminobutanoate <=> Succinate semialdehyde. 4-Aminobutanoate + 2-Oxoglutarate <=> Succinate semialdehyde + L-Glutamate (R01648, EC 2.6.1.19). Catalysed by 4-aminobutyrate aminotransferase: gabT (CLDAP_05420), gabT (CLDAP_19050); 4-aminobutyrate aminotransferase / (S)-3-amino-2-methylpropionate transaminase / 5-aminovalerate transaminase: gabT (CLDAP_12960).
L-Glutamate <=> Ammonia + 2-Oxoglutarate. L-Glutamate + NAD+ + H2O <=> 2-Oxoglutarate + Ammonia + NADH + H+ (R00243, EC 1.4.1.3). Catalysed by glutamate dehydrogenase (NAD(P)+): CLDAP_31860, CLDAP_01770.
L-Glutamate <=> Ammonia + 2-Oxoglutarate. L-Glutamate + NADP+ + H2O <=> 2-Oxoglutarate + Ammonia + NADPH + H+ (R00248, EC 1.4.1.3). Catalysed by glutamate dehydrogenase (NAD(P)+): CLDAP_31860, CLDAP_01770.
L-Glutamate => L-Glutamine. ATP + L-Glutamate + Ammonia <=> ADP + Orthophosphate + L-Glutamine (R00253, EC 6.3.1.2). Catalysed by glutamine synthetase: glnA (CLDAP_28040), glnA (CLDAP_19720), glnA (CLDAP_19730).
L-Glutamine => Ammonia + L-Glutamate. L-Glutamine + H2O <=> L-Glutamate + Ammonia (R00256, EC 3.5.1.2, 6.3.5.5). Catalysed by carbamoyl-phosphate synthase large subunit: carB (CLDAP_14630); carbamoyl-phosphate synthase small subunit: carA (CLDAP_16750); phosphoribosylformylglycinamidine synthase subunit PurQ / glutaminase: purQ (CLDAP_04990).
L-Glutamine => Carbamoyl phosphate. 2 ATP + L-Glutamine + HCO3- + H2O <=> 2 ADP + Orthophosphate + L-Glutamate + Carbamoyl phosphate (R00575, EC 6.3.5.5). Catalysed by carbamoyl-phosphate synthase large subunit: carB; carbamoyl-phosphate synthase small subunit: carA.
2-Oxoglutaramate => 2-Oxoglutarate. 2-Oxoglutaramate + H2O <=> 2-Oxoglutarate + Ammonia (R00269, EC 3.5.1.3). Catalysed by omega-amidase: CLDAP_29300.
L-Glutamine => D-Glucosamine 6-phosphate. L-Glutamine + D-Fructose 6-phosphate <=> L-Glutamate + D-Glucosamine 6-phosphate (R00768, EC 2.6.1.16). Catalysed by glutamine---fructose-6-phosphate transaminase (isomerizing): CLDAP_23110, glmS (CLDAP_14390), CLDAP_35980.
L-Glutamine => 5-Phosphoribosylamine. 5-Phosphoribosylamine + Diphosphate + L-Glutamate <=> L-Glutamine + 5-Phospho-alpha-D-ribose 1-diphosphate + H2O (R01072, EC 2.4.2.14). Catalysed by amidophosphoribosyltransferase: purF (CLDAP_01380).
(S)-1-Pyrroline-5-carboxylate <=> L-Glutamate. (S)-1-Pyrroline-5-carboxylate + NAD+ + 2 H2O <=> L-Glutamate + NADH + H+ (R00707, EC 1.2.1.88). Catalysed by 1-pyrroline-5-carboxylate dehydrogenase: CLDAP_20900.
(S)-1-Pyrroline-5-carboxylate <=> L-Glutamate. (S)-1-Pyrroline-5-carboxylate + NADP+ + 2 H2O <=> L-Glutamate + NADPH + H+ (R00708, EC 1.2.1.88). Catalysed by 1-pyrroline-5-carboxylate dehydrogenase: CLDAP_20900.
Pyruvate => L-Alanine. L-Alanine + NAD+ + H2O <=> Pyruvate + Ammonia + NADH + H+ (R00396, EC 1.4.1.1). Catalysed by alanine dehydrogenase: ald (CLDAP_00110).
L-Alanine => Pyruvate. L-Alanine + Glyoxylate <=> Pyruvate + Glycine (R00369, EC 2.6.1.44). Catalysed by alanine-glyoxylate transaminase / (R)-3-amino-2-methylpropionate-pyruvate transaminase: CLDAP_00250.
2-Oxosuccinamate => Oxaloacetate. 2-Oxosuccinamate + H2O <=> Oxaloacetate + Ammonia (R00348, EC 3.5.1.3). Catalysed by omega-amidase: CLDAP_29300.
L-Aspartate <=> Oxaloacetate. L-Aspartate + 2-Oxoglutarate <=> Oxaloacetate + L-Glutamate (R00355, EC 2.6.1.1). Catalysed by aspartate aminotransferase: CLDAP_09290; aspartate aminotransferase: CLDAP_18850.
L-Asparagine => L-Aspartate. L-Asparagine + H2O <=> L-Aspartate + Ammonia (R00485, EC 3.5.1.1). Catalysed by L-asparaginase / beta-aspartyl-peptidase: CLDAP_39180.
L-Aspartate <=> L-Asparagine. ATP + L-Aspartate + L-Glutamine + H2O <=> AMP + Diphosphate + L-Asparagine + L-Glutamate (R00578, EC 6.3.5.4). Catalysed by asparagine synthase (glutamine-hydrolysing): CLDAP_27820.
L-Aspartate => N6-(1,2-Dicarboxyethyl)-AMP. GTP + IMP + L-Aspartate <=> GDP + Orthophosphate + N6-(1,2-Dicarboxyethyl)-AMP (R01135, EC 6.3.4.4). Catalysed by adenylosuccinate synthase: purA (CLDAP_33860).
N6-(1,2-Dicarboxyethyl)-AMP => Fumarate. N6-(1,2-Dicarboxyethyl)-AMP <=> Fumarate + AMP (R01083, EC 4.3.2.2). Catalysed by adenylosuccinate lyase: purB (CLDAP_23750).
L-Aspartate => N-Carbamoyl-L-aspartate. Carbamoyl phosphate + L-Aspartate <=> Orthophosphate + N-Carbamoyl-L-aspartate (R01397, EC 2.1.3.2). Catalysed by aspartate carbamoyltransferase catalytic subunit: pyrB (CLDAP_28640).
L-Aspartate => N-(L-Arginino)succinate. ATP + L-Citrulline + L-Aspartate <=> AMP + Diphosphate + N-(L-Arginino)succinate (R01954, EC 6.3.4.5). Catalysed by argininosuccinate synthase: argG (CLDAP_03200).
N-(L-Arginino)succinate => Fumarate. N-(L-Arginino)succinate <=> Fumarate + L-Arginine (R01086, EC 4.3.2.1). Catalysed by argininosuccinate lyase: argH (CLDAP_11130).
